Tetrahydrofolate interconversion in Metabacillus harenarius

Class: One-carbon metabolism. Proteins placed by automatic annotation (unreviewed entries).

Member: glycine hydroxymethyltransferase (EC 2.1.2.1). Genes: glyA (A9C19_00695, A0A1L3MM21)
  (6R)-5,10-methylene-5,6,7,8-tetrahydrofolate + glycine + H2O = (6S)-5,6,7,8-tetrahydrofolate + L-serine [RHEA:15481]
Member: formate--tetrahydrofolate ligase (EC 6.3.4.3). Genes: fhs (A9C19_07945, A0A1L3MR13)
  (6S)-5,6,7,8-tetrahydrofolate + formate + ATP = (6R)-10-formyltetrahydrofolate + ADP + phosphate [RHEA:20221]
Member: methylenetetrahydrofolate dehydrogenase (NADP(+)) (EC 1.5.1.5); methenyltetrahydrofolate cyclohydrolase (EC 3.5.4.9). Genes: folD (A9C19_06665, A0A1L3MQ22)
  (6R)-5,10-methylene-5,6,7,8-tetrahydrofolate + NADP(+) = (6R)-5,10-methenyltetrahydrofolate + NADPH [RHEA:22812]
  (6R)-5,10-methenyltetrahydrofolate + H2O = (6R)-10-formyltetrahydrofolate + H(+) [RHEA:23700]
Other members. Genes: A9C19_15075 (A0A1L3MXS8)
